# Lipoic acid metabolism - Acidovorax facilis
KEGG pathway afac00785
Organism: Acidovorax facilis (Prokaryotes > Bacteria > Betaproteobacteria > Acidovorax)
Derived from the reference map by orthology, which does not show that the pathway is active here.
Only part of this genome's gene assignments is listed here.
Class: Metabolism > Metabolism of cofactors and vitamins

[Lipoic acid biosynthesis, plants and bacteria, octanoyl-ACP => dihydrolipoyl-E2/H (module M00881, complete in this genome)]
1. Octanoyl-[acp] => [Lipoyl-carrier protein E2]-N6-octanoyl-L-lysine. Octanoyl-[acp] + Lipoyl-carrier protein E2 <=> [Lipoyl-carrier protein E2]-N6-octanoyl-L-lysine + Acyl-carrier protein (R12427, EC 2.3.1.181). Catalysed by lipoyl(octanoyl) transferase: lipB (ACN9MJ_02210).
2. [Lipoyl-carrier protein E2]-N6-octanoyl-L-lysine => Enzyme N6-(dihydrolipoyl)lysine. [Lipoyl-carrier protein E2]-N6-octanoyl-L-lysine + [Fe-S] cluster scaffold protein carrying a [4Fe-4S]2+ cluster + 2 S-Adenosyl-L-methionine + 2 Reduced [2Fe-2S] ferredoxin + 8 H+ <=> Enzyme N6-(dihydrolipoyl)lysine + [Fe-S] cluster scaffold protein + 2 Hydrogen sulfide + 4 Fe2+ + 2 L-Methionine + 2 5'-Deoxyadenosine + 2 Oxidized [2Fe-2S] ferredoxin (R12423, EC 2.8.1.8). Catalysed by lipoyl synthase: lipA (ACN9MJ_02205).
3. From the substrate of step 1: Octanoyl-[acp] => [Glycine cleavage system H]-N6-octanoyl-L-lysine. Octanoyl-[acp] + Glycine cleavage system H <=> [Glycine cleavage system H]-N6-octanoyl-L-lysine + Acyl-carrier protein (R12428, EC 2.3.1.181). Catalysed by lipoyl(octanoyl) transferase: lipB.
4. [Glycine cleavage system H]-N6-octanoyl-L-lysine => Dihydrolipoylprotein. [Glycine cleavage system H]-N6-octanoyl-L-lysine + [Fe-S] cluster scaffold protein carrying a [4Fe-4S]2+ cluster + 2 S-Adenosyl-L-methionine + 2 Reduced [2Fe-2S] ferredoxin + 8 H+ <=> Dihydrolipoylprotein + [Fe-S] cluster scaffold protein + 2 Hydrogen sulfide + 4 Fe2+ + 2 L-Methionine + 2 5'-Deoxyadenosine + 2 Oxidized [2Fe-2S] ferredoxin (R12424, EC 2.8.1.8). Catalysed by lipoyl synthase: lipA.

[Further reactions]
* Pyruvate + Thiamin diphosphate => 2-(alpha-Hydroxyethyl)thiamine diphosphate. Pyruvate + Thiamin diphosphate <=> 2-(alpha-Hydroxyethyl)thiamine diphosphate + CO2 (R00014, EC 1.2.4.1). Catalysed by pyruvate dehydrogenase E1 component: mdeB (ACN9MJ_08795), aceE (ACN9MJ_12100).
* 2-(alpha-Hydroxyethyl)thiamine diphosphate + Enzyme N6-(lipoyl)lysine <=> [Dihydrolipoyllysine-residue acetyltransferase] S-acetyldihydrolipoyllysine + Thiamin diphosphate (R03270, EC 1.2.4.1). Catalysed by pyruvate dehydrogenase E1 component: mdeB, aceE.
* [Dihydrolipoyllysine-residue acetyltransferase] S-acetyldihydrolipoyllysine => Acetyl-CoA + Enzyme N6-(dihydrolipoyl)lysine. Acetyl-CoA + Enzyme N6-(dihydrolipoyl)lysine <=> CoA + [Dihydrolipoyllysine-residue acetyltransferase] S-acetyldihydrolipoyllysine (R02569, EC 2.3.1.12). Catalysed by pyruvate dehydrogenase E2 component (dihydrolipoyllysine-residue acetyltransferase): aceF (ACN9MJ_12105).
* [Protein]-S8-aminomethyldihydrolipoyllysine + Tetrahydrofolate <=> Dihydrolipoylprotein + 5,10-Methylenetetrahydrofolate + Ammonia (R04125, EC 2.1.2.10). Catalysed by glycine cleavage system T protein (aminomethyltransferase): gcvT (ACN9MJ_11420).
* [Dihydrolipoyllysine-residue succinyltransferase] S-glutaryldihydrolipoyllysine => Enzyme N6-(dihydrolipoyl)lysine + Glutaryl-CoA. Glutaryl-CoA + Enzyme N6-(dihydrolipoyl)lysine <=> CoA + [Dihydrolipoyllysine-residue succinyltransferase] S-glutaryldihydrolipoyllysine (R02571, EC 2.3.1.61). Catalysed by 2-oxoglutarate dehydrogenase E2 component (dihydrolipoamide succinyltransferase): odhB (ACN9MJ_11215).
* [Dihydrolipoyllysine-residue succinyltransferase] S-succinyldihydrolipoyllysine => Succinyl-CoA + Enzyme N6-(dihydrolipoyl)lysine. Succinyl-CoA + Enzyme N6-(dihydrolipoyl)lysine <=> CoA + [Dihydrolipoyllysine-residue succinyltransferase] S-succinyldihydrolipoyllysine (R02570, EC 2.3.1.61). Catalysed by 2-oxoglutarate dehydrogenase E2 component (dihydrolipoamide succinyltransferase): odhB.

[Other genes on the map]
* gcvH (ACN9MJ_11415): glycine cleavage system H protein [K02437]

[Modules complete in this genome]
* Lipoic acid biosynthesis, plants and bacteria, octanoyl-ACP => dihydrolipoyl-E2/H (M00881)
